Alginate biosynthesis in Clostridium acidisoli DSM 12555

Class: Glycan biosynthesis. Proteins placed by automatic annotation (unreviewed entries).

Other members. Genes: SAMN02745134_02453 (A0A1W1XNH4)
